One subsystem of EMBL GEMs Cryobacterium psychrotolerans CGMCC 1 5382, a genome-scale metabolic model of Cryobacterium psychrotolerans CGMCC 1 5382: 4 reactions and 3 genes.
The model file names no subsystems; reactions are grouped by the subsystem or pathway that their identifiers have in BiGG, VMH, KEGG or MetaCyc, so a group may be only a fragment of its pathway.

1. Betaine-aldehyde dehydrogenase, EC 1.2.1.8
   Betaine aldehyde + H2O + NAD+ => Glycine betaine + 2 H+ + NADH  (cytosol)
   Genes: WP_092321751.1 or WP_092322549.1

2. Betaine-homocysteine S-methyltransferase, EC 2.1.1.5
   Glycine betaine + L-Homocysteine => L-Methionine + N,N-Dimethylglycine  (cytosol)

3. DMGDH
   FAD + H2O + N,N-Dimethylglycine <=> FADH2 + Formaldehyde + Sarcosine  (cytosol)

4. Glycine-cleavage complex, EC 1.4.4.2
   Glycine + H+ + Lipoylprotein => CO2 + S Aminomethyldihydrolipoylprotein  (cytosol)
   Genes: WP_092321290.1

Subsystem: Glycine, serine and threonine metabolism